Amino acid metabolism > biosynthesis > aspartate family > aspartate-derived amino acids > methionine > L-homocysteine S-methyltransferase activities
Sequoiadendron giganteum, MapMan bin assignment (PLAZA 5.0)

Identifier: 4.1.2.2.6.2
Parent bin: Amino acid metabolism > biosynthesis > aspartate family > aspartate-derived amino acids > methionine
Child terms with annotated genes: Amino acid metabolism > biosynthesis > aspartate family > aspartate-derived amino acids > methionine > L-homocysteine S-methyltransferase activities > methyl-tetrahydrofolate-dependent methionine synthase (4)

Amino acid metabolism > biosynthesis > aspartate family > aspartate-derived amino acids > methionine > L-homocysteine S-methyltransferase activities > methyl-tetrahydrofolate-dependent methionine synthase (4):
SEGI_27313 SEGI_19366 SEGI_03210 SEGI_39538
